Pathway: Aminoacyl-tRNA biosynthesis - Staphylococcus delphini
KEGG pathway sdp00970
Organism: Staphylococcus delphini (Prokaryotes > Bacteria > Bacilli > Staphylococcus)
Derived from the reference map by orthology, which does not show that the pathway is active here.
Class: Genetic Information Processing > Translation

[Reactions]
* L-Tyrosine => L-Tyrosyl-tRNA(Tyr). ATP + L-Tyrosine + tRNA(Tyr) <=> AMP + Diphosphate + L-Tyrosyl-tRNA(Tyr) (R02918, EC 6.1.1.1). Catalysed by tyrosyl-tRNA synthetase: tyrS (NCTC12225_01270).
* L-Alanine => L-Alanyl-tRNA. ATP + L-Alanine + tRNA(Ala) <=> AMP + Diphosphate + L-Alanyl-tRNA (R03038, EC 6.1.1.7). Catalysed by alanyl-tRNA synthetase: alaS (NCTC12225_01393).
* L-Arginine => L-Arginyl-tRNA(Arg). ATP + L-Arginine + tRNA(Arg) <=> AMP + Diphosphate + L-Arginyl-tRNA(Arg) (R03646, EC 6.1.1.19). Catalysed by arginyl-tRNA synthetase: argS (NCTC12225_02378), argS2 (NCTC12225_02640).
* L-Asparagine => L-Asparaginyl-tRNA(Asn). ATP + L-Asparagine + tRNA(Asn) <=> AMP + Diphosphate + L-Asparaginyl-tRNA(Asn) (R03648, EC 6.1.1.22). Catalysed by asparaginyl-tRNA synthetase: asnS (NCTC12225_01551).
* L-Asparaginyl-tRNA(Asn) => L-Aspartyl-tRNA(Asn). L-Asparaginyl-tRNA(Asn) + L-Glutamate + Orthophosphate + ADP <=> L-Aspartyl-tRNA(Asn) + L-Glutamine + ATP + H2O (R04212, EC 6.3.5.6). Catalysed by aspartyl-tRNA(Asn)/glutamyl-tRNA(Gln) amidotransferase subunit A: gatA (NCTC12225_00911); aspartyl-tRNA(Asn)/glutamyl-tRNA(Gln) amidotransferase subunit B: gatB (NCTC12225_00912); aspartyl-tRNA(Asn)/glutamyl-tRNA(Gln) amidotransferase subunit C: gatC (NCTC12225_00910).
* L-Cysteine => L-Cysteinyl-tRNA(Cys). ATP + L-Cysteine + tRNA(Cys) <=> AMP + Diphosphate + L-Cysteinyl-tRNA(Cys) (R03650, EC 6.1.1.16). Catalysed by cysteinyl-tRNA synthetase: cysS (NCTC12225_02462).
* L-Glutamate => L-Glutamyl-tRNA(Gln). ATP + L-Glutamate + tRNA(Gln) <=> AMP + Diphosphate + L-Glutamyl-tRNA(Gln) (R03651, EC 6.1.1.24). Catalysed by nondiscriminating glutamyl-tRNA synthetase: gltX (NCTC12225_02465).
* Glutaminyl-tRNA => L-Glutamyl-tRNA(Gln). Glutaminyl-tRNA + L-Glutamate + Orthophosphate + ADP <=> L-Glutamyl-tRNA(Gln) + L-Glutamine + ATP + H2O (R03905, EC 6.3.5.7). Catalysed by aspartyl-tRNA(Asn)/glutamyl-tRNA(Gln) amidotransferase subunit A: gatA; aspartyl-tRNA(Asn)/glutamyl-tRNA(Gln) amidotransferase subunit B: gatB; aspartyl-tRNA(Asn)/glutamyl-tRNA(Gln) amidotransferase subunit C: gatC.
* Glycine => Glycyl-tRNA(Gly). ATP + Glycine + tRNA(Gly) <=> AMP + Diphosphate + Glycyl-tRNA(Gly) (R03654, EC 6.1.1.14). Catalysed by glycyl-tRNA synthetase: glyS (NCTC12225_01441).
* L-Histidine => L-Histidyl-tRNA(His). ATP + L-Histidine + tRNA(His) <=> AMP + Diphosphate + L-Histidyl-tRNA(His) (R03655, EC 6.1.1.21). Catalysed by histidyl-tRNA synthetase: hisS (NCTC12225_01378).
* L-Isoleucine => L-Isoleucyl-tRNA(Ile). ATP + L-Isoleucine + tRNA(Ile) <=> AMP + Diphosphate + L-Isoleucyl-tRNA(Ile) (R03656, EC 6.1.1.5). Catalysed by isoleucyl-tRNA synthetase: ileS (NCTC12225_01849).
* L-Leucine => L-Leucyl-tRNA. ATP + L-Leucine + tRNA(Leu) <=> AMP + Diphosphate + L-Leucyl-tRNA (R03657, EC 6.1.1.4). Catalysed by leucyl-tRNA synthetase: leuS (NCTC12225_01242).
* L-Lysine => L-Lysyl-tRNA. ATP + L-Lysine + tRNA(Lys) <=> AMP + Diphosphate + L-Lysyl-tRNA (R03658, EC 6.1.1.6). Catalysed by lysyl-tRNA synthetase, class II: lysS (NCTC12225_02496).
* L-Methionine => L-Methionyl-tRNA. ATP + L-Methionine + tRNA(Met) <=> AMP + Diphosphate + L-Methionyl-tRNA (R03659, EC 6.1.1.10). Catalysed by methionyl-tRNA synthetase: metG (NCTC12225_02525).
* L-Methionyl-tRNA + 10-Formyltetrahydrofolate <=> Tetrahydrofolate + N-Formylmethionyl-tRNA (R03940, EC 2.1.2.9). Catalysed by methionyl-tRNA formyltransferase: fmt (NCTC12225_01820).
* L-Phenylalanine => L-Phenylalanyl-tRNA(Phe). ATP + L-Phenylalanine + tRNA(Phe) <=> AMP + Diphosphate + L-Phenylalanyl-tRNA(Phe) (R03660, EC 6.1.1.20). Catalysed by phenylalanyl-tRNA synthetase alpha chain: pheS (NCTC12225_01899); phenylalanyl-tRNA synthetase beta chain: pheT_2 (NCTC12225_01898).
* L-Proline => L-Prolyl-tRNA(Pro). ATP + L-Proline + tRNA(Pro) <=> AMP + Diphosphate + L-Prolyl-tRNA(Pro) (R03661, EC 6.1.1.15). Catalysed by prolyl-tRNA synthetase: proS (NCTC12225_01752).
* L-Serine => L-Seryl-tRNA(Ser). ATP + L-Serine + tRNA(Ser) <=> AMP + Diphosphate + L-Seryl-tRNA(Ser) (R03662, EC 6.1.1.11). Catalysed by seryl-tRNA synthetase: serS (NCTC12225_00011).
* L-Threonine => L-Threonyl-tRNA(Thr). ATP + L-Threonine + tRNA(Thr) <=> AMP + Diphosphate + L-Threonyl-tRNA(Thr) (R03663, EC 6.1.1.3). Catalysed by threonyl-tRNA synthetase: thrS (NCTC12225_01328).
* L-Tryptophan => L-Tryptophanyl-tRNA(Trp). ATP + L-Tryptophan + tRNA(Trp) <=> AMP + Diphosphate + L-Tryptophanyl-tRNA(Trp) (R03664, EC 6.1.1.2). Catalysed by tryptophanyl-tRNA synthetase: trpS (NCTC12225_02076).
* L-Valine => L-Valyl-tRNA(Val). ATP + L-Valine + tRNA(Val) <=> AMP + Diphosphate + L-Valyl-tRNA(Val) (R03665, EC 6.1.1.9). Catalysed by valyl-tRNA synthetase: valS (NCTC12225_01349).
* L-Aspartate => L-Aspartyl-tRNA(Asp). tRNA(Asp) + L-Aspartate + ATP <=> L-Aspartyl-tRNA(Asp) + Diphosphate + AMP (R05577, EC 6.1.1.12). Catalysed by aspartyl-tRNA synthetase: aspS (NCTC12225_01379).
* L-Glutamate => L-Glutamyl-tRNA(Glu). tRNA(Glu) + L-Glutamate + ATP <=> L-Glutamyl-tRNA(Glu) + Diphosphate + AMP (R05578, EC 6.1.1.24). Catalysed by nondiscriminating glutamyl-tRNA synthetase: gltX.
* L-Serine => L-Seryl-tRNA(Sec). ATP + L-Serine + tRNA(Sec) <=> AMP + Diphosphate + L-Seryl-tRNA(Sec) (R08218, EC 6.1.1.11). Catalysed by seryl-tRNA synthetase: serS.

[Other genes on the map]
* NCTC12225_00974: tRNA-Ala [K14218]
* NCTC12225_00963: tRNA-Ala [K14218]
* NCTC12225_02487: tRNA-Ala [K14218]
* NCTC12225_00972: tRNA-Arg [K14219]
* NCTC12225_01877: tRNA-Arg [K14219]
* NCTC12225_02198: tRNA-Arg [K14219]
* NCTC12225_02489: tRNA-Arg [K14219]
* NCTC12225_02017: tRNA-Asn [K14220]
* NCTC12225_00725: tRNA-Asn [K14220]
* NCTC12225_01186: tRNA-Asn [K14220]
* NCTC12225_00024: tRNA-Asp [K14221]
* NCTC12225_00979: tRNA-Asp [K14221]
* NCTC12225_01182: tRNA-Asp [K14221]
* NCTC12225_00986: tRNA-Cys [K14222]
* NCTC12225_00729: tRNA-Gln [K14223]
* NCTC12225_00985: tRNA-Gln [K14223]
* NCTC12225_01187: tRNA-Glu [K14224]
* NCTC12225_00726: tRNA-Glu [K14224]
* NCTC12225_00023: tRNA-Glu [K14224]
* NCTC12225_01180: tRNA-Glu [K14224]
* NCTC12225_00988: tRNA-Gly [K14225]
* NCTC12225_00987: tRNA-Gly [K14225]
* NCTC12225_02491: tRNA-Gly [K14225]
* NCTC12225_00830: tRNA-Gly [K14225]
* NCTC12225_01185: tRNA-Gly [K14225]
* NCTC12225_00970: tRNA-Gly [K14225]
* NCTC12225_00984: tRNA-His [K14226]
* NCTC12225_01184: tRNA-His [K14226]
* NCTC12225_00962: tRNA-Ile [K14227]
* NCTC12225_02482: tRNA-Ile [K14227]
* NCTC12225_00989: tRNA-Leu [K14228]
* NCTC12225_02490: tRNA-Leu [K14228]
* NCTC12225_00969: tRNA-Leu [K14228]
* NCTC12225_00829: tRNA-Leu [K14228]
* NCTC12225_00971: tRNA-Leu [K14228]
* NCTC12225_00730: tRNA-Lys [K14229]
* NCTC12225_02492: tRNA-Lys [K14229]
* NCTC12225_00968: tRNA-Lys [K14229]
* NCTC12225_00976: tRNA-Met [K14230]
* NCTC12225_00978: tRNA-Met [K14230]
* NCTC12225_01181: tRNA-Met [K14230]
* NCTC12225_00975: tRNA-Met [K14230]
* NCTC12225_00980: tRNA-Phe [K14231]
* NCTC12225_01183: tRNA-Phe [K14231]
* NCTC12225_00973: tRNA-Pro [K14232]
* NCTC12225_02488: tRNA-Pro [K14232]
* NCTC12225_01188: tRNA-Ser [K14233]
* NCTC12225_00977: tRNA-Ser [K14233]
* NCTC12225_02018: tRNA-Ser [K14233]
* NCTC12225_02549: tRNA-Ser [K14233]
* NCTC12225_02493: tRNA-Thr [K14234]
* NCTC12225_00981: tRNA-Thr [K14234]
* NCTC12225_00967: tRNA-Thr [K14234]
* NCTC12225_00983: tRNA-Trp [K14235]
* NCTC12225_00728: tRNA-Tyr [K14236]
* NCTC12225_00982: tRNA-Tyr [K14236]
* NCTC12225_00966: tRNA-Val [K14237]
* NCTC12225_02494: tRNA-Val [K14237]
* NCTC12225_00727: tRNA-Val [K14237]
